Pathway: Glutathione metabolism - Colobus angolensis palliatus (Angola colobus)
KEGG pathway cang00480
Organism: Colobus angolensis palliatus (Angola colobus) (Eukaryotes > Animals > Mammals > Primates)
Projected from a reference pathway through KEGG orthologs, so not all of it need apply to this organism.
Class: Metabolism > Metabolism of other amino acids

Glutathione biosynthesis, glutamate => glutathione (module M00118, complete in this genome)
1. L-Glutamate => gamma-L-Glutamyl-L-cysteine. ATP + L-Glutamate + L-Cysteine <=> ADP + Orthophosphate + gamma-L-Glutamyl-L-cysteine (R00894, EC 6.3.2.2). Catalysed by glutamate---cysteine ligase catalytic subunit: GCLC (105524810); glutamate---cysteine ligase regulatory subunit: GCLM (105510307).
2. gamma-L-Glutamyl-L-cysteine => Glutathione. ATP + gamma-L-Glutamyl-L-cysteine + Glycine <=> ADP + Orthophosphate + Glutathione (R00497, EC 6.3.2.3). Catalysed by glutathione synthase: GSS (105502558).

Further reactions
* gamma-L-Glutamyl-L-cysteine => L-Cysteine + 5-Oxoproline. gamma-L-Glutamyl-L-cysteine <=> 5-Oxoproline + L-Cysteine (R02743, EC 4.3.2.9). Catalysed by gamma-glutamylcyclotransferase: GGCT (105520308).
* 5-Oxoproline => L-Glutamate. ATP + 5-Oxoproline + 2 H2O <=> ADP + Orthophosphate + L-Glutamate (R00251, EC 3.5.2.9). Catalysed by 5-oxoprolinase (ATP-hydrolysing): OPLAH (105509103).
* NADPH + Glutathione disulfide => NADP+ + Glutathione. 2 Glutathione + NADP+ <=> Glutathione disulfide + NADPH + H+ (R00115, EC 1.8.1.7). Catalysed by glutathione reductase (NADPH): GSR (105513624).
* Glutathione => Glutathione disulfide. Hydrogen peroxide + 2 Glutathione <=> Glutathione disulfide + 2 H2O (R00274, EC 1.11.1.9). Catalysed by glutathione peroxidase: GPX7 (105500676), GPX3 (105504243), GPX1 (105509705), GPX8 (105509872), GPX5 (105513851), GPX6 (105513852), GPX2 (105517271).
* Glutathione => Cys-Gly + L-Glutamate. Glutathione + H2O <=> Cys-Gly + L-Glutamate (R00494, EC 3.4.19.13). Catalysed by gamma-glutamyltranspeptidase / glutathione hydrolase: GGT7 (105502563), GGT6 (105523519); gamma-glutamyltranspeptidase / glutathione hydrolase / leukotriene-C4 hydrolase: 105500443.
* Cys-Gly => Glycine + L-Cysteine. Cys-Gly + H2O <=> L-Cysteine + Glycine (R00899, EC 3.4.11.1, 3.4.11.2). Catalysed by aminopeptidase N: ANPEP (105516203); cytosol aminopeptidase: LAP3 (105516564).
* Glutathione + L-Amino acid => (5-L-Glutamyl)-L-amino acid + Cys-Gly. Glutathione + L-Amino acid <=> Cys-Gly + (5-L-Glutamyl)-L-amino acid (R01262, EC 2.3.2.2). Catalysed by gamma-glutamyltranspeptidase / glutathione hydrolase: GGT7, GGT6; gamma-glutamyltranspeptidase / glutathione hydrolase / leukotriene-C4 hydrolase: 105500443.
* (5-L-Glutamyl)-L-amino acid <=> 5-Oxoproline + L-Amino acid (R03749, EC 4.3.2.9). Catalysed by gamma-glutamylcyclotransferase: GGCT.
* Glutathione => Glutathione disulfide. Lipid hydroperoxide + 2 Glutathione <=> Lipid + Glutathione disulfide + 2 H2O (R03167, EC 1.11.1.12). Catalysed by phospholipid-hydroperoxide glutathione peroxidase: GPX4 (105527614).
* RX + Glutathione => R-S-Glutathione. RX + Glutathione <=> Halide + R-S-Glutathione (R03522, EC 2.5.1.18). Catalysed by glutathione S-transferase: MGST3 (105505517), 105513719, GSTM3 (105516056), 105516058, 105516060, GSTM4 (105516061), 105519994, MGST1 (105520671), MGST2 (105521576), GSTO1 (105522749), 105524315, GSTA4 (105524818), 105524819, 105524820, GSTA3 (105524822), 105525270, 105525271, GSTT2B (105525272), 105525274, 105525815; prostaglandin-H2 D-isomerase / glutathione transferase: HPGDS (105505120); glutathione S-transferase kappa 1: GSTK1 (105511246); glutathione S-transferase P: GSTP1 (105512082); glutathione transferase: LANCL1 (105504767).
* R-S-Glutathione => R-S-Cysteinylglycine + L-Glutamate. R-S-Glutathione + H2O <=> R-S-Cysteinylglycine + L-Glutamate (R03916, EC 2.3.2.2). Catalysed by gamma-glutamyltranspeptidase / glutathione hydrolase: GGT7, GGT6; gamma-glutamyltranspeptidase / glutathione hydrolase / leukotriene-C4 hydrolase: 105500443.
* R-S-Cysteinylglycine => S-Substituted L-cysteine + Glycine. R-S-Cysteinylglycine + H2O <=> S-Substituted L-cysteine + Glycine (R04951, EC 3.4.11.1, 3.4.11.2). Catalysed by aminopeptidase N: ANPEP; cytosol aminopeptidase: LAP3.
* S-Substituted L-cysteine + Acetyl-CoA => S-Substituted N-acetyl-L-cysteine. Acetyl-CoA + S-Substituted L-cysteine <=> CoA + S-Substituted N-acetyl-L-cysteine (R04950, EC 2.3.1.80). Catalysed by N-acetyltransferase 8: 105514053.
* Glutathione <=> Cys-Gly + 5-Oxoproline (R11861, EC 4.3.2.7). Catalysed by glutathione-specific gamma-glutamylcyclotransferase: CHAC2 (105517844), CHAC1 (105522225).
* Glutathione => Glutathione disulfide. 2 Glutathione + ROOH <=> Glutathione disulfide + H2O + ROH (R12578, EC 1.11.1.27). Catalysed by peroxiredoxin 6: 105500936, 105510988, PRDX6 (105526360).
* Spermidine => Spermine. S-Adenosylmethioninamine + Spermidine <=> 5'-Methylthioadenosine + Spermine (R02869, EC 2.5.1.22). Catalysed by spermine synthase: SMS (105527424).
* Tryparedoxin => Tryparedoxin disulfide. 2'-Deoxyribonucleoside diphosphate + Tryparedoxin disulfide + H2O <=> Ribonucleoside diphosphate + Tryparedoxin (R08363, EC 1.17.4.1). Catalysed by ribonucleoside-diphosphate reductase subunit M1: RRM1 (105522325); ribonucleoside-diphosphate reductase subunit M2: RRM2B (105504121), RRM2 (105525327).
* Trypanothione => Trypanothione disulfide. 2'-Deoxyribonucleoside diphosphate + Trypanothione disulfide + H2O <=> Ribonucleoside diphosphate + Trypanothione (R08364, EC 1.17.4.1). Catalysed by ribonucleoside-diphosphate reductase subunit M1: RRM1; ribonucleoside-diphosphate reductase subunit M2: RRM2B, RRM2.
* NADP+ => NADPH. Isocitrate + NADP+ <=> 2-Oxoglutarate + CO2 + NADPH + H+ (R00267, EC 1.1.1.42). Catalysed by isocitrate dehydrogenase: IDH2 (105516198), IDH1 (105517341), 105526800.
* NADP+ => NADPH. 6-Phospho-D-gluconate + NADP+ <=> D-Ribulose 5-phosphate + CO2 + NADPH + H+ (R01528, EC 1.1.1.44). Catalysed by 6-phosphogluconate dehydrogenase: PGD (105507340), 105516974.
* NADP+ => NADPH. beta-D-Glucose 6-phosphate + NADP+ <=> D-Glucono-1,5-lactone 6-phosphate + NADPH + H+ (R02736, EC 1.1.1.363, 1.1.1.49). Catalysed by glucose-6-phosphate 1-dehydrogenase: G6PD (105521604).
* L-Ornithine => Putrescine. L-Ornithine <=> Putrescine + CO2 (R00670, EC 4.1.1.17). Catalysed by ornithine decarboxylase: 105521449, ODC1 (105525324).
* Putrescine => Spermidine. S-Adenosylmethioninamine + Putrescine <=> 5'-Methylthioadenosine + Spermidine (R01920, EC 2.5.1.16). Catalysed by spermidine synthase: SRM (105507352), 105519557.
* Cadaverine => Aminopropylcadaverine. S-Adenosylmethioninamine + Cadaverine <=> 5'-Methylthioadenosine + Aminopropylcadaverine (R08359, EC 2.5.1.16). Catalysed by spermidine synthase: SRM, 105519557.

Modules complete in this genome
* Glutathione biosynthesis, glutamate => glutathione (M00118)
